One subsystem of AGORA2 Bifidobacterium longum ERR2230120, a genome-scale metabolic model of Bifidobacterium longum ERR2230120, version 2.01: 6 reactions and 7 genes.

1. glutamate racemase, EC 5.1.1.3
   D-Glutamate <=> L-glutamate  (cytosol)
   Genes: ERR2230120.contigs.RAST.CDS.592
   MetaNetX MNXR31606

2. Glutamine Synthetase, EC 6.3.1.2
   ATP + L-glutamate + Ammonium => ADP + L-glutamine + H+ + phosphate  (cytosol)
   Genes: ERR2230120.contigs.RAST.CDS.942 or ERR2230120.contigs.RAST.CDS.1850
   Rhea 16172; KEGG R00253; MetaNetX MNXR100024

3. glutaminase, EC 1.4.1.13, 1.4.7.1, 3.5.1.2, 3.5.1.38, 4.3.3.6, 6.3.4.2, 6.3.5.2, 6.3.5.4, 6.3.5.5
   L-glutamine + H2O => L-glutamate + Ammonium  (cytosol)
   Genes: ERR2230120.contigs.RAST.CDS.1720
   Rhea 15892; KEGG R00256; MetaNetX MNXR100030

4. Glutamate Decarboxylase, EC 4.1.1.15
   L-glutamate + H+ => 4-Aminobutanoate + CO2  (cytosol)
   Rhea 17788; KEGG R00261; MetaNetX MNXR95942

5. glutamate dehydrogenase (NADP), EC 1.4.1.4
   L-glutamate + H2O + NADP+ <=> 2-Oxoglutarate + H+ + NADPH + Ammonium  (cytosol)
   Genes: ERR2230120.contigs.RAST.CDS.314
   MetaNetX MNXR82980

6. L-Glutamate:NADP+ oxidoreductase (transaminating), EC 1.4.1.13
   2 L-glutamate + NADP+ <=> 2-Oxoglutarate + L-glutamine + H+ + NADPH  (cytosol)
   Genes: ERR2230120.contigs.RAST.CDS.1062 and ERR2230120.contigs.RAST.CDS.1061
   MetaNetX MNXR31609

Genes: ERR2230120.contigs.RAST.CDS.942, ERR2230120.contigs.RAST.CDS.1850, ERR2230120.contigs.RAST.CDS.314, ERR2230120.contigs.RAST.CDS.1720, ERR2230120.contigs.RAST.CDS.1062, ERR2230120.contigs.RAST.CDS.1061, ERR2230120.contigs.RAST.CDS.592

Subsystem: Glutamate metabolism